TRNA-queuosine biosynthesis in Bifidobacterium goeldii

Class: tRNA modification. Proteins placed by automatic annotation (unreviewed entries).

Member: tRNA-guanosine(34) preQ1 transglycosylase (EC 2.4.2.29). Genes: tgt (D2E25_1643, A0A430FHE1)
  7-aminomethyl-7-carbaguanine + guanosine(34) in tRNA = 7-aminomethyl-7-carbaguanosine(34) in tRNA + guanine [RHEA:24104]
